A KEGG organism pathway
Organism: Halopseudomonas sp. SMJS2 (Prokaryotes > Bacteria > other Gammaproteobacteria > Halopseudomonas)
Genes are placed on KEGG's reference pathway by orthology. The organism may not use every step.

Reaction sequence 1 (genes listed for only part of it)
Step 1: CO2 + D-Ribulose 1,5-bisphosphate => 3-Phospho-D-glycerate. Reaction R00024. No gene is listed for this step.
Step 2: 3-Phospho-D-glycerate => 3-Phospho-D-glyceroyl phosphate. Reaction R01512. No gene is listed for this step.
Step 3: 3-Phospho-D-glyceroyl phosphate => D-Glyceraldehyde 3-phosphate. D-Glyceraldehyde 3-phosphate + Orthophosphate + NAD+ <=> 3-Phospho-D-glyceroyl phosphate + NADH + H+ (R01061, EC 1.2.1.12). Catalysed by glyceraldehyde 3-phosphate dehydrogenase (phosphorylating): QAO71_08980.
Step 4: D-Glyceraldehyde 3-phosphate <=> Glycerone phosphate (R01015, EC 5.3.1.1). Catalysed by triosephosphate isomerase (TIM): tpiA (QAO71_02125).
Step 5: D-Glyceraldehyde 3-phosphate + Glycerone phosphate => D-Fructose 1,6-bisphosphate. D-Fructose 1,6-bisphosphate <=> Glycerone phosphate + D-Glyceraldehyde 3-phosphate (R01068, EC 4.1.2.13). Catalysed by fructose-bisphosphate aldolase, class II: fba (QAO71_14400).
Step 6: D-Fructose 1,6-bisphosphate => D-Fructose 6-phosphate. Reaction R00762. No gene is listed for this step.
Step 7: D-Fructose 6-phosphate + D-Glyceraldehyde 3-phosphate <=> D-Erythrose 4-phosphate + D-Xylulose 5-phosphate (R01067, EC 2.2.1.1). Catalysed by transketolase: tkt (QAO71_14415).
Step 8: D-Erythrose 4-phosphate + Glycerone phosphate => Sedoheptulose 1,7-bisphosphate. Sedoheptulose 1,7-bisphosphate <=> Glycerone phosphate + D-Erythrose 4-phosphate (R01829, EC 4.1.2.13). Catalysed by fructose-bisphosphate aldolase, class II: fba.
Step 9: From the product of step 7: D-Erythrose 4-phosphate + D-Fructose 6-phosphate => Sedoheptulose 7-phosphate + D-Glyceraldehyde 3-phosphate. Sedoheptulose 7-phosphate + D-Glyceraldehyde 3-phosphate <=> D-Erythrose 4-phosphate + D-Fructose 6-phosphate (R08575, EC 2.2.1.2). Catalysed by transaldolase: tal (QAO71_06595).
Step 10: From the product of step 8: Sedoheptulose 1,7-bisphosphate => Sedoheptulose 7-phosphate. Reaction R01845. No gene is listed for this step.
Step 11: Sedoheptulose 7-phosphate + D-Glyceraldehyde 3-phosphate <=> D-Ribose 5-phosphate + D-Xylulose 5-phosphate (R01641, EC 2.2.1.1). Catalysed by transketolase: tkt.
Step 12: D-Ribose 5-phosphate <=> D-Ribulose 5-phosphate (R01056, EC 5.3.1.6). Catalysed by ribose 5-phosphate isomerase A: rpiA (QAO71_14175).
Step 13: From the product of step 11: D-Xylulose 5-phosphate => D-Ribulose 5-phosphate. D-Ribulose 5-phosphate <=> D-Xylulose 5-phosphate (R01529, EC 5.1.3.1). Catalysed by ribulose-phosphate 3-epimerase: rpe (QAO71_14570).
Step 14: D-Ribulose 5-phosphate => D-Ribulose 1,5-bisphosphate. Reaction R01523. No gene is listed for this step.

Further reactions
  Oxaloacetate => Phosphoenolpyruvate. ATP + Oxaloacetate <=> ADP + Phosphoenolpyruvate + CO2 (R00341, EC 4.1.1.49). Catalysed by phosphoenolpyruvate carboxykinase (ATP): QAO71_13900.
  (S)-Malate <=> Pyruvate + CO2. (S)-Malate + NADP+ <=> Pyruvate + CO2 + NADPH + H+ (R00216, EC 1.1.1.40). Catalysed by malate dehydrogenase (oxaloacetate-decarboxylating)(NADP+): QAO71_01210.

The pathway described above: Carbon fixation in photosynthetic organisms - Halopseudomonas sp. SMJS2
KEGG pathway hasm00710
Class: Metabolism > Energy metabolism
